Pathway: Thiamine metabolism - Maridesulfovibrio hydrothermalis
KEGG pathway dhy00730
Organism: Maridesulfovibrio hydrothermalis (Prokaryotes > Bacteria > Thermodesulfobacteriota > Maridesulfovibrio)
Derived from the reference map by orthology, which does not show that the pathway is active here.
Only part of this genome's gene assignments is listed here.
Class: Metabolism > Metabolism of cofactors and vitamins

## Thiamine biosynthesis, prokaryotes, AIR (+ DXP/tyrosine) => TMP/TPP (module M00127, partly present)
1. Sulfur-carrier protein => Adenylyl-[sulfur-carrier protein]. Sulfur-carrier protein + ATP <=> Adenylyl-[sulfur-carrier protein] + Diphosphate (R07459, EC 2.7.7.73). Catalysed by sulfur carrier protein ThiS adenylyltransferase: DESAM_21862.
2. Adenylyl-[sulfur-carrier protein] => Thiocarboxy-[sulfur-carrier protein]. Reaction R07461.
3. New starting compound: L-Tyrosine => Iminoglycine. L-Tyrosine + S-Adenosyl-L-methionine + Reduced acceptor <=> Iminoglycine + 4-Cresol + 5'-Deoxyadenosine + L-Methionine + Acceptor (R10246, EC 4.1.99.19). Catalysed by 2-iminoacetate synthase: DESAM_21863, DESAM_22766.
4. 1-Deoxy-D-xylulose 5-phosphate + Iminoglycine + Thiocarboxy-[sulfur-carrier protein] => 2-[(2R,5Z)-2-Carboxy-4-methylthiazol-5(2H)-ylidene]ethyl phosphate. 1-Deoxy-D-xylulose 5-phosphate + Iminoglycine + Thiocarboxy-[sulfur-carrier protein] <=> 2-[(2R,5Z)-2-Carboxy-4-methylthiazol-5(2H)-ylidene]ethyl phosphate + Sulfur-carrier protein + 2 H2O (R10247, EC 2.8.1.10). Catalysed by thiazole synthase: thiG (DESAM_21864).
5. 2-[(2R,5Z)-2-Carboxy-4-methylthiazol-5(2H)-ylidene]ethyl phosphate => 2-(2-Carboxy-4-methylthiazol-5-yl)ethyl phosphate. Reaction R09977.
6. New starting compound: Aminoimidazole ribotide => 4-Amino-2-methyl-5-(phosphooxymethyl)pyrimidine. Aminoimidazole ribotide + S-Adenosyl-L-methionine <=> 4-Amino-2-methyl-5-(phosphooxymethyl)pyrimidine + 5'-Deoxyadenosine + L-Methionine + Formate + CO (R03472, EC 4.1.99.17). Catalysed by phosphomethylpyrimidine synthase: thiC (DESAM_22842).
7. 4-Amino-2-methyl-5-(phosphooxymethyl)pyrimidine => 4-Amino-5-hydroxymethyl-2-methylpyrimidine diphosphate. ATP + 4-Amino-2-methyl-5-(phosphooxymethyl)pyrimidine <=> ADP + 4-Amino-5-hydroxymethyl-2-methylpyrimidine diphosphate (R04509, EC 2.7.4.7). Catalysed by hydroxymethylpyrimidine kinase / phosphomethylpyrimidine kinase / thiamine-phosphate diphosphorylase: DESAM_22422.
8. 4-Amino-5-hydroxymethyl-2-methylpyrimidine diphosphate + 2-(2-Carboxy-4-methylthiazol-5-yl)ethyl phosphate => Thiamin monophosphate. 4-Amino-5-hydroxymethyl-2-methylpyrimidine diphosphate + 2-(2-Carboxy-4-methylthiazol-5-yl)ethyl phosphate <=> Thiamin monophosphate + Diphosphate + CO2 (R10712, EC 2.5.1.3). Catalysed by thiamine-phosphate pyrophosphorylase: thiE (DESAM_21861); hydroxymethylpyrimidine kinase / phosphomethylpyrimidine kinase / thiamine-phosphate diphosphorylase: DESAM_22422.
9. Thiamin monophosphate => Thiamin diphosphate. ATP + Thiamin monophosphate <=> ADP + Thiamin diphosphate (R00617, EC 2.7.4.16). Catalysed by thiamine-monophosphate kinase: DESAM_22532.

## Thiamine salvage pathway, HMP/HET => TMP (module M00899, partly present)
1. 5-(2-Hydroxyethyl)-4-methylthiazole => 4-Methyl-5-(2-phosphooxyethyl)thiazole. Reaction R04448.
2. New starting compound: 4-Amino-5-hydroxymethyl-2-methylpyrimidine => 4-Amino-2-methyl-5-(phosphooxymethyl)pyrimidine. ATP + 4-Amino-5-hydroxymethyl-2-methylpyrimidine <=> ADP + 4-Amino-2-methyl-5-(phosphooxymethyl)pyrimidine (R03471, EC 2.7.1.49). Catalysed by hydroxymethylpyrimidine kinase / phosphomethylpyrimidine kinase / thiamine-phosphate diphosphorylase: DESAM_22422.
3. 4-Amino-2-methyl-5-(phosphooxymethyl)pyrimidine => 4-Amino-5-hydroxymethyl-2-methylpyrimidine diphosphate. Reaction R04509 (DESAM_22422), as in step 7 of module M00127.
4. 4-Amino-5-hydroxymethyl-2-methylpyrimidine diphosphate + 4-Methyl-5-(2-phosphooxyethyl)thiazole => Thiamin monophosphate. 4-Amino-5-hydroxymethyl-2-methylpyrimidine diphosphate + 4-Methyl-5-(2-phosphooxyethyl)thiazole <=> Diphosphate + Thiamin monophosphate (R03223, EC 2.5.1.3). Catalysed by thiamine-phosphate pyrophosphorylase: thiE; hydroxymethylpyrimidine kinase / phosphomethylpyrimidine kinase / thiamine-phosphate diphosphorylase: DESAM_22422.

## Further reactions
- Thiamin monophosphate => Thiamine. Thiamin monophosphate + H2O <=> Thiamine + Orthophosphate (R02135, EC 3.1.3.1, 3.1.3.100). Catalysed by alkaline phosphatase: DESAM_22108, DESAM_22456; ribosome biogenesis GTPase / thiamine phosphate phosphatase: rsgA (DESAM_22516).
- Thiamin diphosphate => Thiamin monophosphate. Thiamin diphosphate + H2O <=> Thiamin monophosphate + Orthophosphate (R00615, EC 3.6.1.-). Catalysed by ribosome biogenesis GTPase / thiamine phosphate phosphatase: rsgA.
- Thiamin diphosphate => Thiamin triphosphate. Thiamin diphosphate + ADP <=> Thiamin triphosphate + AMP (R11319, EC 2.7.4.3). Catalysed by adenylate kinase: adk (DESAM_22283).
- D-Glyceraldehyde 3-phosphate + Pyruvate => 1-Deoxy-D-xylulose 5-phosphate. Pyruvate + D-Glyceraldehyde 3-phosphate <=> 1-Deoxy-D-xylulose 5-phosphate + CO2 (R05636, EC 2.2.1.7). Catalysed by 1-deoxy-D-xylulose-5-phosphate synthase: dxs (DESAM_20160).
- [Enzyme]-cysteine + L-Cysteine => [Enzyme]-S-sulfanylcysteine. [Enzyme]-cysteine + L-Cysteine <=> [Enzyme]-S-sulfanylcysteine + L-Alanine (R07460, EC 2.8.1.7). Catalysed by cysteine desulfurase: iscS (DESAM_20587).
